# maker-scaffold03472-augustus-gene-0.14 targets (part 24 of 24)

Organism: Castanea mollissima
Source: PlantRegMap

Genes with the motif in their promoter, continued:
snap_masked-scaffold05120-abinit-gene-0.12, snap_masked-scaffold05134-abinit-gene-0.12, snap_masked-scaffold05157-abinit-gene-0.17, snap_masked-scaffold05198-abinit-gene-0.9, snap_masked-scaffold05200-abinit-gene-0.6, snap_masked-scaffold05240-abinit-gene-0.9, snap_masked-scaffold05278-abinit-gene-0.16, snap_masked-scaffold05300-abinit-gene-0.15, snap_masked-scaffold05318-abinit-gene-0.14, snap_masked-scaffold05320-abinit-gene-0.10, snap_masked-scaffold05341-abinit-gene-0.18, snap_masked-scaffold05343-abinit-gene-0.12, snap_masked-scaffold05354-abinit-gene-0.17, snap_masked-scaffold05377-abinit-gene-0.9, snap_masked-scaffold05390-abinit-gene-0.5, snap_masked-scaffold05445-abinit-gene-0.11, snap_masked-scaffold05459-abinit-gene-0.13, snap_masked-scaffold05513-abinit-gene-0.13, snap_masked-scaffold05529-abinit-gene-0.5, snap_masked-scaffold05558-abinit-gene-0.6, snap_masked-scaffold05614-abinit-gene-0.7, snap_masked-scaffold05671-abinit-gene-0.10, snap_masked-scaffold05673-abinit-gene-0.7, snap_masked-scaffold05678-abinit-gene-0.7, snap_masked-scaffold05686-abinit-gene-0.12,
snap_masked-scaffold05728-abinit-gene-0.6, snap_masked-scaffold05766-abinit-gene-0.3, snap_masked-scaffold05808-abinit-gene-0.14, snap_masked-scaffold05825-abinit-gene-0.8, snap_masked-scaffold05830-abinit-gene-0.4, snap_masked-scaffold05834-abinit-gene-0.16, snap_masked-scaffold05840-abinit-gene-0.13, snap_masked-scaffold05848-abinit-gene-0.10, snap_masked-scaffold05892-abinit-gene-0.11, snap_masked-scaffold05895-abinit-gene-0.6, snap_masked-scaffold05926-abinit-gene-0.7, snap_masked-scaffold05972-abinit-gene-0.7, snap_masked-scaffold05976-abinit-gene-0.8, snap_masked-scaffold05992-abinit-gene-0.6, snap_masked-scaffold05999-abinit-gene-0.10, snap_masked-scaffold06044-abinit-gene-0.13, snap_masked-scaffold06057-abinit-gene-0.8, snap_masked-scaffold06104-abinit-gene-0.12, snap_masked-scaffold06139-abinit-gene-0.5, snap_masked-scaffold06140-abinit-gene-0.9, snap_masked-scaffold06143-abinit-gene-0.12, snap_masked-scaffold06147-abinit-gene-0.3, snap_masked-scaffold06163-abinit-gene-0.13, snap_masked-scaffold06179-abinit-gene-0.8, snap_masked-scaffold06183-abinit-gene-0.6,
snap_masked-scaffold06187-abinit-gene-0.7, snap_masked-scaffold06241-abinit-gene-0.6, snap_masked-scaffold06249-abinit-gene-0.9, snap_masked-scaffold06278-abinit-gene-0.16, snap_masked-scaffold06290-abinit-gene-0.3, snap_masked-scaffold06299-abinit-gene-0.5, snap_masked-scaffold06314-abinit-gene-0.7, snap_masked-scaffold06342-abinit-gene-0.11, snap_masked-scaffold06381-abinit-gene-0.10, snap_masked-scaffold06397-abinit-gene-0.4, snap_masked-scaffold06407-abinit-gene-0.11, snap_masked-scaffold06428-abinit-gene-0.18, snap_masked-scaffold06442-abinit-gene-0.3, snap_masked-scaffold06475-abinit-gene-0.5, snap_masked-scaffold06485-abinit-gene-0.13, snap_masked-scaffold06487-abinit-gene-0.8, snap_masked-scaffold06513-abinit-gene-0.13, snap_masked-scaffold06515-abinit-gene-0.11, snap_masked-scaffold06527-abinit-gene-0.10, snap_masked-scaffold06531-abinit-gene-0.5, snap_masked-scaffold06534-abinit-gene-0.25, snap_masked-scaffold06547-abinit-gene-0.14, snap_masked-scaffold06550-abinit-gene-0.7, snap_masked-scaffold06584-abinit-gene-0.9, snap_masked-scaffold06587-abinit-gene-0.8,
snap_masked-scaffold06592-abinit-gene-0.9, snap_masked-scaffold06607-abinit-gene-0.9, snap_masked-scaffold06611-abinit-gene-0.3, snap_masked-scaffold06640-abinit-gene-0.9, snap_masked-scaffold06649-abinit-gene-0.3, snap_masked-scaffold06659-abinit-gene-0.9, snap_masked-scaffold06681-abinit-gene-0.4, snap_masked-scaffold06695-abinit-gene-0.7, snap_masked-scaffold06697-abinit-gene-0.4, snap_masked-scaffold06740-abinit-gene-0.5, snap_masked-scaffold06753-abinit-gene-0.14, snap_masked-scaffold06776-abinit-gene-0.7, snap_masked-scaffold06797-abinit-gene-0.8, snap_masked-scaffold06805-abinit-gene-0.3, snap_masked-scaffold06808-abinit-gene-0.6, snap_masked-scaffold06816-abinit-gene-0.3, snap_masked-scaffold06833-abinit-gene-0.5, snap_masked-scaffold06837-abinit-gene-0.10, snap_masked-scaffold06885-abinit-gene-0.9, snap_masked-scaffold06931-abinit-gene-0.4, snap_masked-scaffold06944-abinit-gene-0.7, snap_masked-scaffold06946-abinit-gene-0.2, snap_masked-scaffold06951-abinit-gene-0.8, snap_masked-scaffold06976-abinit-gene-0.7, snap_masked-scaffold07069-abinit-gene-0.9,
snap_masked-scaffold07076-abinit-gene-0.7, snap_masked-scaffold07079-abinit-gene-0.13, snap_masked-scaffold07084-abinit-gene-0.5, snap_masked-scaffold07096-abinit-gene-0.8, snap_masked-scaffold07160-abinit-gene-0.6, snap_masked-scaffold07256-abinit-gene-0.6, snap_masked-scaffold07271-abinit-gene-0.6, snap_masked-scaffold07275-abinit-gene-0.3, snap_masked-scaffold07301-abinit-gene-0.7, snap_masked-scaffold07307-abinit-gene-0.7, snap_masked-scaffold07314-abinit-gene-0.12, snap_masked-scaffold07317-abinit-gene-0.10, snap_masked-scaffold07317-abinit-gene-0.14, snap_masked-scaffold07317-abinit-gene-0.18, snap_masked-scaffold07358-abinit-gene-0.8, snap_masked-scaffold07359-abinit-gene-0.6, snap_masked-scaffold07392-abinit-gene-0.7, snap_masked-scaffold07412-abinit-gene-0.8, snap_masked-scaffold07419-abinit-gene-0.8, snap_masked-scaffold07528-abinit-gene-0.7, snap_masked-scaffold07552-abinit-gene-0.7, snap_masked-scaffold07554-abinit-gene-0.4, snap_masked-scaffold07564-abinit-gene-0.4, snap_masked-scaffold07573-abinit-gene-0.7, snap_masked-scaffold07594-abinit-gene-0.10,
snap_masked-scaffold07608-abinit-gene-0.3, snap_masked-scaffold07661-abinit-gene-0.10, snap_masked-scaffold07677-abinit-gene-0.5, snap_masked-scaffold07687-abinit-gene-0.4, snap_masked-scaffold07695-abinit-gene-0.16, snap_masked-scaffold07697-abinit-gene-0.4, snap_masked-scaffold07704-abinit-gene-0.7, snap_masked-scaffold07786-abinit-gene-0.10, snap_masked-scaffold07786-abinit-gene-0.8, snap_masked-scaffold07850-abinit-gene-0.6, snap_masked-scaffold07854-abinit-gene-0.19, snap_masked-scaffold07867-abinit-gene-0.7, snap_masked-scaffold07879-abinit-gene-0.6, snap_masked-scaffold07897-abinit-gene-0.6, snap_masked-scaffold07979-abinit-gene-0.7, snap_masked-scaffold08000-abinit-gene-0.8, snap_masked-scaffold08033-abinit-gene-0.12, snap_masked-scaffold08034-abinit-gene-0.8, snap_masked-scaffold08045-abinit-gene-0.3, snap_masked-scaffold08079-abinit-gene-0.10, snap_masked-scaffold08102-abinit-gene-0.10, snap_masked-scaffold08127-abinit-gene-0.6, snap_masked-scaffold08136-abinit-gene-0.5, snap_masked-scaffold08137-abinit-gene-0.4, snap_masked-scaffold08146-abinit-gene-0.6,
snap_masked-scaffold08165-abinit-gene-0.6, snap_masked-scaffold08182-abinit-gene-0.12, snap_masked-scaffold08209-abinit-gene-0.6, snap_masked-scaffold08229-abinit-gene-0.7, snap_masked-scaffold08247-abinit-gene-0.7, snap_masked-scaffold08282-abinit-gene-0.2, snap_masked-scaffold08307-abinit-gene-0.11, snap_masked-scaffold08328-abinit-gene-0.4, snap_masked-scaffold08344-abinit-gene-0.6, snap_masked-scaffold08354-abinit-gene-0.6, snap_masked-scaffold08364-abinit-gene-0.9, snap_masked-scaffold08387-abinit-gene-0.6, snap_masked-scaffold08452-abinit-gene-0.3, snap_masked-scaffold08503-abinit-gene-0.5, snap_masked-scaffold08530-abinit-gene-0.5, snap_masked-scaffold08559-abinit-gene-0.6, snap_masked-scaffold08565-abinit-gene-0.6, snap_masked-scaffold08581-abinit-gene-0.6, snap_masked-scaffold08674-abinit-gene-0.9, snap_masked-scaffold08704-abinit-gene-0.2, snap_masked-scaffold08706-abinit-gene-0.1, snap_masked-scaffold08706-abinit-gene-0.2, snap_masked-scaffold08723-abinit-gene-0.3, snap_masked-scaffold08843-abinit-gene-0.1, snap_masked-scaffold08852-abinit-gene-0.4,
snap_masked-scaffold08864-abinit-gene-0.6, snap_masked-scaffold08869-abinit-gene-0.6, snap_masked-scaffold08881-abinit-gene-0.8, snap_masked-scaffold08952-abinit-gene-0.5, snap_masked-scaffold08997-abinit-gene-0.6, snap_masked-scaffold09031-abinit-gene-0.5, snap_masked-scaffold09034-abinit-gene-0.2, snap_masked-scaffold09083-abinit-gene-0.6, snap_masked-scaffold09113-abinit-gene-0.1, snap_masked-scaffold09189-abinit-gene-0.11, snap_masked-scaffold09191-abinit-gene-0.7, snap_masked-scaffold09211-abinit-gene-0.8, snap_masked-scaffold09245-abinit-gene-0.4, snap_masked-scaffold09249-abinit-gene-0.11, snap_masked-scaffold09259-abinit-gene-0.4, snap_masked-scaffold09305-abinit-gene-0.6, snap_masked-scaffold09318-abinit-gene-0.17, snap_masked-scaffold09324-abinit-gene-0.6, snap_masked-scaffold09345-abinit-gene-0.6, snap_masked-scaffold09392-abinit-gene-0.3, snap_masked-scaffold09409-abinit-gene-0.3, snap_masked-scaffold09410-abinit-gene-0.4, snap_masked-scaffold09458-abinit-gene-0.3, snap_masked-scaffold09486-abinit-gene-0.4, snap_masked-scaffold09497-abinit-gene-0.1,
snap_masked-scaffold09501-abinit-gene-0.9, snap_masked-scaffold09599-abinit-gene-0.9, snap_masked-scaffold09623-abinit-gene-0.10, snap_masked-scaffold09632-abinit-gene-0.3, snap_masked-scaffold09712-abinit-gene-0.4, snap_masked-scaffold09712-abinit-gene-0.7, snap_masked-scaffold09840-abinit-gene-0.3, snap_masked-scaffold09844-abinit-gene-0.2, snap_masked-scaffold09854-abinit-gene-0.4, snap_masked-scaffold09860-abinit-gene-0.8, snap_masked-scaffold09961-abinit-gene-0.4, snap_masked-scaffold09961-abinit-gene-0.7, snap_masked-scaffold09968-abinit-gene-0.4, snap_masked-scaffold09995-abinit-gene-0.5, snap_masked-scaffold10027-abinit-gene-0.3, snap_masked-scaffold10029-abinit-gene-0.9, snap_masked-scaffold10033-abinit-gene-0.7, snap_masked-scaffold10038-abinit-gene-0.5, snap_masked-scaffold10050-abinit-gene-0.3, snap_masked-scaffold10059-abinit-gene-0.6, snap_masked-scaffold10101-abinit-gene-0.1, snap_masked-scaffold10138-abinit-gene-0.5, snap_masked-scaffold10156-abinit-gene-0.7, snap_masked-scaffold10156-abinit-gene-0.9, snap_masked-scaffold10158-abinit-gene-0.11,
snap_masked-scaffold10234-abinit-gene-0.6, snap_masked-scaffold10299-abinit-gene-0.7, snap_masked-scaffold10351-abinit-gene-0.11, snap_masked-scaffold10372-abinit-gene-0.4, snap_masked-scaffold10372-abinit-gene-0.6, snap_masked-scaffold10471-abinit-gene-0.7, snap_masked-scaffold10547-abinit-gene-0.3, snap_masked-scaffold10573-abinit-gene-0.6, snap_masked-scaffold10592-abinit-gene-0.6, snap_masked-scaffold10596-abinit-gene-0.6, snap_masked-scaffold10639-abinit-gene-0.4, snap_masked-scaffold10643-abinit-gene-0.8, snap_masked-scaffold10663-abinit-gene-0.9, snap_masked-scaffold10667-abinit-gene-0.4, snap_masked-scaffold10683-abinit-gene-0.4, snap_masked-scaffold10738-abinit-gene-0.9, snap_masked-scaffold10769-abinit-gene-0.5, snap_masked-scaffold10783-abinit-gene-0.2, snap_masked-scaffold10783-abinit-gene-0.5, snap_masked-scaffold10789-abinit-gene-0.9, snap_masked-scaffold10806-abinit-gene-0.2, snap_masked-scaffold10825-abinit-gene-0.3, snap_masked-scaffold10843-abinit-gene-0.5, snap_masked-scaffold10873-abinit-gene-0.10, snap_masked-scaffold10873-abinit-gene-0.13,
snap_masked-scaffold10914-abinit-gene-0.5, snap_masked-scaffold10958-abinit-gene-0.7, snap_masked-scaffold11031-abinit-gene-0.5, snap_masked-scaffold11070-abinit-gene-0.2, snap_masked-scaffold11090-abinit-gene-0.7, snap_masked-scaffold11093-abinit-gene-0.6, snap_masked-scaffold11118-abinit-gene-0.1, snap_masked-scaffold11204-abinit-gene-0.4, snap_masked-scaffold11247-abinit-gene-0.3, snap_masked-scaffold11332-abinit-gene-0.8, snap_masked-scaffold11335-abinit-gene-0.6, snap_masked-scaffold11349-abinit-gene-0.10, snap_masked-scaffold11371-abinit-gene-0.6, snap_masked-scaffold11380-abinit-gene-0.3, snap_masked-scaffold11388-abinit-gene-0.1, snap_masked-scaffold11393-abinit-gene-0.4, snap_masked-scaffold11393-abinit-gene-0.5, snap_masked-scaffold11400-abinit-gene-0.5, snap_masked-scaffold11408-abinit-gene-0.2, snap_masked-scaffold11416-abinit-gene-0.12, snap_masked-scaffold11418-abinit-gene-0.5, snap_masked-scaffold11489-abinit-gene-0.2, snap_masked-scaffold11495-abinit-gene-0.3, snap_masked-scaffold11533-abinit-gene-0.2, snap_masked-scaffold11589-abinit-gene-0.5,
snap_masked-scaffold11763-abinit-gene-0.6, snap_masked-scaffold11783-abinit-gene-0.4, snap_masked-scaffold11794-abinit-gene-0.4, snap_masked-scaffold11827-abinit-gene-0.3, snap_masked-scaffold11831-abinit-gene-0.6, snap_masked-scaffold11835-abinit-gene-0.1, snap_masked-scaffold11845-abinit-gene-0.4, snap_masked-scaffold11851-abinit-gene-0.5, snap_masked-scaffold11919-abinit-gene-0.5, snap_masked-scaffold11992-abinit-gene-0.5, snap_masked-scaffold12023-abinit-gene-0.5, snap_masked-scaffold12136-abinit-gene-0.3, snap_masked-scaffold12186-abinit-gene-0.7, snap_masked-scaffold12189-abinit-gene-0.3, snap_masked-scaffold12258-abinit-gene-0.3, snap_masked-scaffold12298-abinit-gene-0.3, snap_masked-scaffold12322-abinit-gene-0.5, snap_masked-scaffold12342-abinit-gene-0.7, snap_masked-scaffold12347-abinit-gene-0.6, snap_masked-scaffold12347-abinit-gene-0.8, snap_masked-scaffold12347-abinit-gene-0.9, snap_masked-scaffold12384-abinit-gene-0.3, snap_masked-scaffold12396-abinit-gene-0.5, snap_masked-scaffold12397-abinit-gene-0.6, snap_masked-scaffold12409-abinit-gene-0.2,
snap_masked-scaffold12475-abinit-gene-0.3, snap_masked-scaffold12551-abinit-gene-0.2, snap_masked-scaffold12555-abinit-gene-0.1, snap_masked-scaffold12575-abinit-gene-0.4, snap_masked-scaffold12617-abinit-gene-0.3, snap_masked-scaffold12632-abinit-gene-0.0, snap_masked-scaffold12650-abinit-gene-0.2, snap_masked-scaffold12676-abinit-gene-0.9, snap_masked-scaffold12685-abinit-gene-0.2, snap_masked-scaffold12688-abinit-gene-0.6, snap_masked-scaffold12706-abinit-gene-0.3, snap_masked-scaffold12760-abinit-gene-0.10, snap_masked-scaffold12781-abinit-gene-0.3, snap_masked-scaffold12839-abinit-gene-0.7, snap_masked-scaffold12860-abinit-gene-0.3, snap_masked-scaffold12904-abinit-gene-0.2, snap_masked-scaffold12919-abinit-gene-0.3, snap_masked-scaffold12934-abinit-gene-0.7, snap_masked-scaffold12940-abinit-gene-0.1, snap_masked-scaffold12940-abinit-gene-0.3, snap_masked-scaffold12963-abinit-gene-0.4, snap_masked-scaffold12984-abinit-gene-0.5, snap_masked-scaffold13001-abinit-gene-0.4, snap_masked-scaffold13165-abinit-gene-0.2, snap_masked-scaffold13168-abinit-gene-0.1,
snap_masked-scaffold13177-abinit-gene-0.5, snap_masked-scaffold13190-abinit-gene-0.2, snap_masked-scaffold13325-abinit-gene-0.5, snap_masked-scaffold13338-abinit-gene-0.1, snap_masked-scaffold13348-abinit-gene-0.6, snap_masked-scaffold13370-abinit-gene-0.3, snap_masked-scaffold13398-abinit-gene-0.2, snap_masked-scaffold13401-abinit-gene-0.4, snap_masked-scaffold13416-abinit-gene-0.1, snap_masked-scaffold13473-abinit-gene-0.7, snap_masked-scaffold13488-abinit-gene-0.4, snap_masked-scaffold13524-abinit-gene-0.2, snap_masked-scaffold13533-abinit-gene-0.4, snap_masked-scaffold13569-abinit-gene-0.3, snap_masked-scaffold13585-abinit-gene-0.7, snap_masked-scaffold13698-abinit-gene-0.4, snap_masked-scaffold13705-abinit-gene-0.5, snap_masked-scaffold13820-abinit-gene-0.2, snap_masked-scaffold13826-abinit-gene-0.7, snap_masked-scaffold13840-abinit-gene-0.5, snap_masked-scaffold13872-abinit-gene-0.3, snap_masked-scaffold13914-abinit-gene-0.6, snap_masked-scaffold13943-abinit-gene-0.2, snap_masked-scaffold14016-abinit-gene-0.2, snap_masked-scaffold14059-abinit-gene-0.3,
snap_masked-scaffold14188-abinit-gene-0.6, snap_masked-scaffold14208-abinit-gene-0.3, snap_masked-scaffold14214-abinit-gene-0.1, snap_masked-scaffold14234-abinit-gene-0.2, snap_masked-scaffold14237-abinit-gene-0.1, snap_masked-scaffold14309-abinit-gene-0.3, snap_masked-scaffold14316-abinit-gene-0.6, snap_masked-scaffold14370-abinit-gene-0.4, snap_masked-scaffold14371-abinit-gene-0.1, snap_masked-scaffold14393-abinit-gene-0.3, snap_masked-scaffold14395-abinit-gene-0.3, snap_masked-scaffold14408-abinit-gene-0.4, snap_masked-scaffold14441-abinit-gene-0.4, snap_masked-scaffold14451-abinit-gene-0.4, snap_masked-scaffold14500-abinit-gene-0.6, snap_masked-scaffold14533-abinit-gene-0.1, snap_masked-scaffold14561-abinit-gene-0.0, snap_masked-scaffold14658-abinit-gene-0.1, snap_masked-scaffold14677-abinit-gene-0.2, snap_masked-scaffold14739-abinit-gene-0.1, snap_masked-scaffold14770-abinit-gene-0.6, snap_masked-scaffold14891-abinit-gene-0.2, snap_masked-scaffold15132-abinit-gene-0.3, snap_masked-scaffold15262-abinit-gene-0.9, snap_masked-scaffold15291-abinit-gene-0.3,
snap_masked-scaffold15429-abinit-gene-0.2, snap_masked-scaffold15635-abinit-gene-0.2, snap_masked-scaffold15644-abinit-gene-0.3, snap_masked-scaffold15648-abinit-gene-0.2, snap_masked-scaffold15691-abinit-gene-0.1, snap_masked-scaffold15757-abinit-gene-0.3, snap_masked-scaffold15802-abinit-gene-0.2, snap_masked-scaffold15827-abinit-gene-0.3, snap_masked-scaffold15841-abinit-gene-0.1, snap_masked-scaffold15845-abinit-gene-0.4, snap_masked-scaffold15932-abinit-gene-0.2, snap_masked-scaffold16044-abinit-gene-0.3, snap_masked-scaffold16067-abinit-gene-0.9, snap_masked-scaffold16167-abinit-gene-0.6, snap_masked-scaffold16216-abinit-gene-0.5, snap_masked-scaffold16266-abinit-gene-0.5, snap_masked-scaffold16285-abinit-gene-0.2, snap_masked-scaffold16383-abinit-gene-0.3, snap_masked-scaffold16401-abinit-gene-0.3, snap_masked-scaffold16595-abinit-gene-0.3, snap_masked-scaffold16604-abinit-gene-0.1, snap_masked-scaffold16649-abinit-gene-0.3, snap_masked-scaffold16758-abinit-gene-0.5, snap_masked-scaffold16787-abinit-gene-0.2, snap_masked-scaffold16913-abinit-gene-0.4,
snap_masked-scaffold16929-abinit-gene-0.2, snap_masked-scaffold16978-abinit-gene-0.3, snap_masked-scaffold17089-abinit-gene-0.2, snap_masked-scaffold17145-abinit-gene-0.2, snap_masked-scaffold17176-abinit-gene-0.4, snap_masked-scaffold17216-abinit-gene-0.1, snap_masked-scaffold17384-abinit-gene-0.4, snap_masked-scaffold17403-abinit-gene-0.3, snap_masked-scaffold17540-abinit-gene-0.4, snap_masked-scaffold17622-abinit-gene-0.1, snap_masked-scaffold17693-abinit-gene-0.2, snap_masked-scaffold17706-abinit-gene-0.1, snap_masked-scaffold17706-abinit-gene-0.2, snap_masked-scaffold17765-abinit-gene-0.3, snap_masked-scaffold17794-abinit-gene-0.4, snap_masked-scaffold17871-abinit-gene-0.1, snap_masked-scaffold17886-abinit-gene-0.1, snap_masked-scaffold17886-abinit-gene-0.2, snap_masked-scaffold17927-abinit-gene-0.3, snap_masked-scaffold17955-abinit-gene-0.3, snap_masked-scaffold18008-abinit-gene-0.2, snap_masked-scaffold18057-abinit-gene-0.4, snap_masked-scaffold18145-abinit-gene-0.1, snap_masked-scaffold18203-abinit-gene-0.5, snap_masked-scaffold18243-abinit-gene-0.3,
snap_masked-scaffold18269-abinit-gene-0.1, snap_masked-scaffold18318-abinit-gene-0.1, snap_masked-scaffold18377-abinit-gene-0.4, snap_masked-scaffold18381-abinit-gene-0.4, snap_masked-scaffold18389-abinit-gene-0.1, snap_masked-scaffold18444-abinit-gene-0.3, snap_masked-scaffold18548-abinit-gene-0.1, snap_masked-scaffold18668-abinit-gene-0.1, snap_masked-scaffold18730-abinit-gene-0.1, snap_masked-scaffold18818-abinit-gene-0.3, snap_masked-scaffold18865-abinit-gene-0.1, snap_masked-scaffold18902-abinit-gene-0.2, snap_masked-scaffold18914-abinit-gene-0.1, snap_masked-scaffold19071-abinit-gene-0.2, snap_masked-scaffold19175-abinit-gene-0.3, snap_masked-scaffold19339-abinit-gene-0.3, snap_masked-scaffold19378-abinit-gene-0.2, snap_masked-scaffold19433-abinit-gene-0.4, snap_masked-scaffold19598-abinit-gene-0.4, snap_masked-scaffold19599-abinit-gene-0.1, snap_masked-scaffold19671-abinit-gene-0.1, snap_masked-scaffold19690-abinit-gene-0.1, snap_masked-scaffold19718-abinit-gene-0.3, snap_masked-scaffold19857-abinit-gene-0.2, snap_masked-scaffold20220-abinit-gene-0.2,
snap_masked-scaffold20313-abinit-gene-0.1, snap_masked-scaffold20403-abinit-gene-0.2, snap_masked-scaffold20598-abinit-gene-0.0, snap_masked-scaffold20619-abinit-gene-0.1, snap_masked-scaffold20713-abinit-gene-0.1, snap_masked-scaffold20722-abinit-gene-0.3, snap_masked-scaffold20796-abinit-gene-0.2, snap_masked-scaffold20841-abinit-gene-0.0, snap_masked-scaffold21023-abinit-gene-0.2, snap_masked-scaffold21053-abinit-gene-0.6, snap_masked-scaffold21269-abinit-gene-0.1, snap_masked-scaffold21303-abinit-gene-0.0, snap_masked-scaffold21455-abinit-gene-0.5, snap_masked-scaffold21679-abinit-gene-0.1, snap_masked-scaffold21682-abinit-gene-0.3, snap_masked-scaffold22010-abinit-gene-0.3, snap_masked-scaffold22027-abinit-gene-0.2, snap_masked-scaffold22074-abinit-gene-0.4, snap_masked-scaffold22176-abinit-gene-0.3, snap_masked-scaffold22220-abinit-gene-0.1, snap_masked-scaffold22368-abinit-gene-0.3, snap_masked-scaffold22448-abinit-gene-0.5, snap_masked-scaffold22456-abinit-gene-0.2, snap_masked-scaffold22691-abinit-gene-0.1, snap_masked-scaffold22727-abinit-gene-0.2,
snap_masked-scaffold22763-abinit-gene-0.1, snap_masked-scaffold22865-abinit-gene-0.2, snap_masked-scaffold22934-abinit-gene-0.2, snap_masked-scaffold22954-abinit-gene-0.1, snap_masked-scaffold22969-abinit-gene-0.3, snap_masked-scaffold23086-abinit-gene-0.1, snap_masked-scaffold23102-abinit-gene-0.1, snap_masked-scaffold23123-abinit-gene-0.2, snap_masked-scaffold23271-abinit-gene-0.1, snap_masked-scaffold23344-abinit-gene-0.1, snap_masked-scaffold23757-abinit-gene-0.1, snap_masked-scaffold23813-abinit-gene-0.1, snap_masked-scaffold23927-abinit-gene-0.2, snap_masked-scaffold23934-abinit-gene-0.4, snap_masked-scaffold24059-abinit-gene-0.2, snap_masked-scaffold24062-abinit-gene-0.2, snap_masked-scaffold24698-abinit-gene-0.1, snap_masked-scaffold24780-abinit-gene-0.1, snap_masked-scaffold24901-abinit-gene-0.2, snap_masked-scaffold25078-abinit-gene-0.1, snap_masked-scaffold25604-abinit-gene-0.1, snap_masked-scaffold26306-abinit-gene-0.5, snap_masked-scaffold26412-abinit-gene-0.1, snap_masked-scaffold26478-abinit-gene-0.3, snap_masked-scaffold26546-abinit-gene-0.1,
snap_masked-scaffold26772-abinit-gene-0.1, snap_masked-scaffold26805-abinit-gene-0.1, snap_masked-scaffold27156-abinit-gene-0.1, snap_masked-scaffold27289-abinit-gene-0.2, snap_masked-scaffold27308-abinit-gene-0.1, snap_masked-scaffold27497-abinit-gene-0.1, snap_masked-scaffold27540-abinit-gene-0.4, snap_masked-scaffold27591-abinit-gene-0.1, snap_masked-scaffold28149-abinit-gene-0.1, snap_masked-scaffold28238-abinit-gene-0.3, snap_masked-scaffold28800-abinit-gene-0.1, snap_masked-scaffold28958-abinit-gene-0.1, snap_masked-scaffold29377-abinit-gene-0.1, snap_masked-scaffold29511-abinit-gene-0.2, snap_masked-scaffold29589-abinit-gene-0.1, snap_masked-scaffold29760-abinit-gene-0.1, snap_masked-scaffold29811-abinit-gene-0.1, snap_masked-scaffold29845-abinit-gene-0.2, snap_masked-scaffold30279-abinit-gene-0.1, snap_masked-scaffold30390-abinit-gene-0.0, snap_masked-scaffold30509-abinit-gene-0.1, snap_masked-scaffold30561-abinit-gene-0.2, snap_masked-scaffold30598-abinit-gene-0.0, snap_masked-scaffold30888-abinit-gene-0.1, snap_masked-scaffold30949-abinit-gene-0.2,
snap_masked-scaffold31207-abinit-gene-0.2, snap_masked-scaffold31847-abinit-gene-0.0, snap_masked-scaffold32099-abinit-gene-0.1, snap_masked-scaffold33747-abinit-gene-0.1, snap_masked-scaffold34113-abinit-gene-0.1, snap_masked-scaffold34231-abinit-gene-0.1, snap_masked-scaffold34832-abinit-gene-0.0, snap_masked-scaffold35112-abinit-gene-0.1, snap_masked-scaffold35325-abinit-gene-0.1, snap_masked-scaffold35683-abinit-gene-0.1, snap_masked-scaffold36046-abinit-gene-0.1, snap_masked-scaffold36449-abinit-gene-0.0, snap_masked-scaffold37376-abinit-gene-0.1, snap_masked-scaffold38087-abinit-gene-0.1, snap_masked-scaffold38311-abinit-gene-0.1, snap_masked-scaffold38962-abinit-gene-0.1, snap_masked-scaffold39606-abinit-gene-0.1, snap_masked-scaffold40087-abinit-gene-0.0, snap_masked-scaffold40443-abinit-gene-0.0, snap_masked-scaffold40975-abinit-gene-0.1
